7-cyano-7-deazaguanine biosynthesis in Haloferax litoreum

Class: Purine metabolism. Proteins placed by automatic annotation (unreviewed entries).

Member: 7-carboxy-7-deazaguanine synthase (EC 4.3.99.3). Genes: queE (GJR96_11755, A0A6A8GIN7)
  6-carboxy-5,6,7,8-tetrahydropterin + H(+) = 7-carboxy-7-carbaguanine + NH4(+) [RHEA:27974]
Member: 7-cyano-7-deazaguanine synthase (EC 6.3.4.20). Genes: queC (GJR96_11760, A0A6A8GJG4)
  7-carboxy-7-carbaguanine + NH4(+) + 2 ATP = 7-cyano-7-carbaguanine + 2 AMP + 2 diphosphate + 2 H(+) [RHEA:27982]
